Organism: Homo sapiens

Components:
PRDX3 (Thioredoxin-dependent peroxide reductase, mitochondrial, UniProt P30048)
PRDX1 (Peroxiredoxin-1, UniProt Q06830)

hu.MAP: huMAP3_15271.1
Evidence: machine learning method evidence used in automatic assertion (ECO:0008004)

Complex: Predicted complex PRDX1-PRDX3
Complex Portal accession: CPX-20253